Organism: Merismopedia glauca CCAP 1448/3. Proteins placed by automatic annotation (unreviewed entries).

Sub-pathway: glycine from L-serine
Step 1 of 1: glycine hydroxymethyltransferase (EC 2.1.2.1). Genes: glyA (C7B64_15875, A0A2T1C188)
  (6R)-5,10-methylene-5,6,7,8-tetrahydrofolate + glycine + H2O = (6S)-5,6,7,8-tetrahydrofolate + L-serine [RHEA:15481]

Pathway: glycine biosynthesis (amino-acid biosynthesis) in Merismopedia glauca CCAP 1448/3.
